# Porphyrin metabolism - Oceanimonas sp. GK1
KEGG pathway oce00860
Organism: Oceanimonas sp. GK1 (Prokaryotes > Bacteria > other Gammaproteobacteria > Oceanimonas)
Derived from the reference map by orthology, which does not show that the pathway is active here.
Class: Metabolism > Metabolism of cofactors and vitamins

Porphyrins are a group of chemical compounds with the backbone ring structure consisting of four linked pyrrole units. Metal complexes of porphyrins, as well as those of corrinoids with the one-carbon shorter ring structure, play important biological roles. They include iron-containing heme, magnesium-containing chlorophyll, nickel-containing coenzyme F430 and cobalt-containing cobamide (such as vitamin B12 coenzyme) as shown in this map.

Heme biosynthesis, plants and bacteria, glutamate => heme (module M00121, complete in this genome):
(1) L-Glutamate => L-Glutamyl-tRNA(Glu). tRNA(Glu) + L-Glutamate + ATP <=> L-Glutamyl-tRNA(Glu) + Diphosphate + AMP (R05578, EC 6.1.1.17). Catalysed by glutamyl-tRNA synthetase: GU3_05545.
(2) L-Glutamyl-tRNA(Glu) => (S)-4-Amino-5-oxopentanoate. L-Glutamyl-tRNA(Glu) + NADPH + H+ <=> (S)-4-Amino-5-oxopentanoate + tRNA(Glu) + NADP+ (R04109, EC 1.2.1.70). Catalysed by glutamyl-tRNA reductase: hemA (GU3_06260).
(3) (S)-4-Amino-5-oxopentanoate => 5-Aminolevulinate. 5-Aminolevulinate <=> (S)-4-Amino-5-oxopentanoate (R02272, EC 5.4.3.8). Catalysed by glutamate-1-semialdehyde 2,1-aminomutase: GU3_03855.
(4) 5-Aminolevulinate => Porphobilinogen. 2 5-Aminolevulinate <=> Porphobilinogen + 2 H2O (R00036, EC 4.2.1.24). Catalysed by porphobilinogen synthase: GU3_00775.
(5) Porphobilinogen => Hydroxymethylbilane. 4 Porphobilinogen + H2O <=> Hydroxymethylbilane + 4 Ammonia (R00084, EC 2.5.1.61). Catalysed by hydroxymethylbilane synthase: hemC (GU3_02410).
(6) Hydroxymethylbilane => Uroporphyrinogen III. Hydroxymethylbilane <=> Uroporphyrinogen III + H2O (R03165, EC 4.2.1.75). Catalysed by uroporphyrinogen-III synthase: GU3_02405.
(7) Uroporphyrinogen III => Coproporphyrinogen III. Uroporphyrinogen III <=> Coproporphyrinogen III + 4 CO2 (R03197, EC 4.1.1.37). Catalysed by uroporphyrinogen decarboxylase: hemE (GU3_05085).
(8) Coproporphyrinogen III => Protoporphyrinogen IX. Coproporphyrinogen III + Oxygen <=> Protoporphyrinogen IX + 2 CO2 + 2 H2O (R03220, EC 1.3.3.3). Catalysed by coproporphyrinogen III oxidase: GU3_00030. Alternatively: Coproporphyrinogen III + 2 S-Adenosyl-L-methionine <=> Protoporphyrinogen IX + 2 CO2 + 2 L-Methionine + 2 5'-Deoxyadenosine (R06895, EC 1.3.98.3). Catalysed by oxygen-independent coproporphyrinogen III oxidase: GU3_02655.
(9) Protoporphyrinogen IX => Protoporphyrin. Protoporphyrinogen IX + 3 Quinone <=> Protoporphyrin + 3 Hydroquinone (R09489, EC 1.3.5.3). Catalysed by menaquinone-dependent protoporphyrinogen oxidase: GU3_01830.
(10) Protoporphyrin => Heme. Protoporphyrin + Fe2+ <=> Heme + 2 H+ (R00310, EC 4.98.1.1). Catalysed by protoporphyrin/coproporphyrin ferrochelatase: GU3_11600.

Cobalamin biosynthesis, cobyrinate a,c-diamide => cobalamin (module M00122, complete in this genome):
(1) Cob(II)yrinate a,c diamide => Adenosyl cobyrinate a,c diamide. 2 ATP + 2 Cob(II)yrinate a,c diamide + [Reduced NADPH---hemoprotein reductase] <=> 2 Triphosphate + 2 Adenosyl cobyrinate a,c diamide + [Oxidized NADPH---hemoprotein reductase] (R12184, EC 2.5.1.17). Catalysed by cob(I)alamin adenosyltransferase: GU3_09150.
(2) Adenosyl cobyrinate a,c diamide => Adenosyl cobyrinate hexaamide. Adenosyl cobyrinate a,c diamide + 4 L-Glutamine + 4 ATP + 4 H2O <=> Adenosyl cobyrinate hexaamide + 4 L-Glutamate + 4 Orthophosphate + 4 ADP (R05225, EC 6.3.5.10). Catalysed by adenosylcobyric acid synthase: GU3_09145.
(3) Adenosyl cobyrinate hexaamide => Adenosyl cobinamide. ATP + Adenosyl cobyrinate hexaamide + (R)-1-Aminopropan-2-ol <=> ADP + Orthophosphate + Adenosyl cobinamide (R07302, EC 6.3.1.10). Catalysed by adenosylcobinamide-phosphate synthase: GU3_03895.
(4) Adenosyl cobinamide => Adenosyl cobinamide phosphate. Adenosyl cobinamide + ATP <=> Adenosyl cobinamide phosphate + ADP (R05221, EC 2.7.1.156). Catalysed by adenosylcobinamide kinase / adenosylcobinamide-phosphate guanylyltransferase: cobU (GU3_05535). Alternatively: Adenosyl cobinamide + GTP <=> Adenosyl cobinamide phosphate + GDP (R06558, EC 2.7.1.156). Catalysed by adenosylcobinamide kinase / adenosylcobinamide-phosphate guanylyltransferase: cobU.
Alternative to steps 3-4: Adenosyl cobyrinate hexaamide => Adenosyl cobinamide phosphate. Adenosyl cobyrinate hexaamide + D-1-Aminopropan-2-ol O-phosphate + ATP <=> Adenosyl cobinamide phosphate + ADP + Orthophosphate (R06529, EC 6.3.1.10). Catalysed by adenosylcobinamide-phosphate synthase: GU3_03895.
(5) Adenosyl cobinamide phosphate => Adenosine-GDP-cobinamide. Adenosyl cobinamide phosphate + GTP <=> Adenosine-GDP-cobinamide + Diphosphate (R05222, EC 2.7.7.62). Catalysed by adenosylcobinamide kinase / adenosylcobinamide-phosphate guanylyltransferase: cobU.
(6) New starting compound: Dimethylbenzimidazole => N1-(5-Phospho-alpha-D-ribosyl)-5,6-dimethylbenzimidazole. Nicotinate D-ribonucleotide + Dimethylbenzimidazole <=> Nicotinate + N1-(5-Phospho-alpha-D-ribosyl)-5,6-dimethylbenzimidazole + H+ (R04148, EC 2.4.2.21). Catalysed by nicotinate-nucleotide--dimethylbenzimidazole phosphoribosyltransferase: GU3_09070.
(7) N1-(5-Phospho-alpha-D-ribosyl)-5,6-dimethylbenzimidazole => alpha-Ribazole. N1-(5-Phospho-alpha-D-ribosyl)-5,6-dimethylbenzimidazole + H2O <=> alpha-Ribazole + Orthophosphate (R04594, EC 3.1.3.73). Catalysed by alpha-ribazole phosphatase: GU3_09060.
(8) Adenosine-GDP-cobinamide + alpha-Ribazole => Cobamide coenzyme. Cobamide coenzyme + GMP <=> Adenosine-GDP-cobinamide + alpha-Ribazole (R05223, EC 2.7.8.26). Catalysed by adenosylcobinamide-GDP ribazoletransferase: GU3_09065.

Siroheme biosynthesis, glutamyl-tRNA => siroheme (module M00846, complete in this genome):
(1) L-Glutamyl-tRNA(Glu) => (S)-4-Amino-5-oxopentanoate. Reaction R04109 (hemA), as in step 2 of module M00121.
(2) (S)-4-Amino-5-oxopentanoate => 5-Aminolevulinate. Reaction R02272 (GU3_03855), as in step 3 of module M00121.
(3) 5-Aminolevulinate => Porphobilinogen. Reaction R00036 (GU3_00775), as in step 4 of module M00121.
(4) Porphobilinogen => Hydroxymethylbilane. Reaction R00084 (hemC), as in step 5 of module M00121.
(5) Hydroxymethylbilane => Uroporphyrinogen III. Reaction R03165 (GU3_02405), as in step 6 of module M00121.
(6) Uroporphyrinogen III => Precorrin 2. 2 S-Adenosyl-L-methionine + Uroporphyrinogen III <=> 2 S-Adenosyl-L-homocysteine + Precorrin 2 (R03194, EC 2.1.1.107). Catalysed by uroporphyrin-III C-methyltransferase / precorrin-2 dehydrogenase / sirohydrochlorin ferrochelatase: GU3_03745; uroporphyrin-III C-methyltransferase: GU3_02400.
(7) Precorrin 2 => Sirohydrochlorin. Precorrin 2 + NAD+ <=> Sirohydrochlorin + NADH + H+ (R03947, EC 1.3.1.76). Catalysed by uroporphyrin-III C-methyltransferase / precorrin-2 dehydrogenase / sirohydrochlorin ferrochelatase: GU3_03745.
(8) Sirohydrochlorin => Siroheme. Siroheme + 2 H+ <=> Fe2+ + Sirohydrochlorin (R02864, EC 4.99.1.4). Catalysed by uroporphyrin-III C-methyltransferase / precorrin-2 dehydrogenase / sirohydrochlorin ferrochelatase: GU3_03745.

Further reactions:
Sirohydrochlorin => Cobalt-sirohydrochlorin. Sirohydrochlorin + Cobalt ion <=> Cobalt-sirohydrochlorin + 2 H+ (R05807, EC 4.99.1.3). Catalysed by sirohydrochlorin cobaltochelatase: GU3_14205.
Hydrogenobyrinate a,c diamide => Cob(II)yrinate a,c diamide. Hydrogenobyrinate a,c diamide + Cobalt ion + ATP + H2O <=> Cob(II)yrinate a,c diamide + Orthophosphate + ADP + H+ (R05227, EC 6.6.1.2). Catalysed by cobaltochelatase CobS: GU3_15855; cobaltochelatase CobT: GU3_15860.
Coproporphyrin III => Fe-coproporphyrin III. Fe-coproporphyrin III + 2 H+ <=> Coproporphyrin III + Fe2+ (R11329, EC 4.99.1.9). Catalysed by protoporphyrin/coproporphyrin ferrochelatase: GU3_11600.
Cob(I)yrinate a,c diamide => Adenosyl cobyrinate a,c diamide. Cob(I)yrinate a,c diamide + ATP <=> Adenosyl cobyrinate a,c diamide + Triphosphate (R05220, EC 2.5.1.17). Catalysed by cob(I)alamin adenosyltransferase: GU3_09150.
Uroporphyrinogen I => Coproporphyrinogen I. Uroporphyrinogen I <=> Coproporphyrinogen I + 4 CO2 (R04972, EC 4.1.1.37). Catalysed by uroporphyrinogen decarboxylase: hemE.
Fe2+ => Fe3+. Oxygen + 4 Fe2+ + 4 H+ <=> 4 Fe3+ + 2 H2O (R00078, EC 1.16.3.1). Catalysed by bacterioferritin: GU3_14855, GU3_14860.
Heme => Heme O. Heme + H2O + trans,trans-Farnesyl diphosphate <=> Heme O + Diphosphate (R07411, EC 2.5.1.141). Catalysed by heme o synthase: GU3_01190, GU3_03355.
Heme O => Heme A. Heme O + H2O + 2 Acceptor <=> Heme A + 2 Reduced acceptor (R07412, EC 1.17.99.9). Catalysed by heme a synthase: GU3_03350.
Cob(I)alamin => Cobamide coenzyme. ATP + Cob(I)alamin <=> Triphosphate + Cobamide coenzyme (R01492, EC 2.5.1.17). Catalysed by cob(I)alamin adenosyltransferase: GU3_09150.
Cobinamide => Adenosyl cobinamide. ATP + Cobinamide <=> Triphosphate + Adenosyl cobinamide (R07268, EC 2.5.1.17). Catalysed by cob(I)alamin adenosyltransferase: GU3_09150.

Modules complete in this genome:
Heme biosynthesis, plants and bacteria, glutamate => heme (M00121)
Cobalamin biosynthesis, cobyrinate a,c-diamide => cobalamin (M00122)
Siroheme biosynthesis, glutamyl-tRNA => siroheme (M00846)
